Organism: Paraurantiacibacter namhicola JCM 16345, genome GCF_001687545.1 (Alphaproteobacteria); 11 of 16 orthologous groups of one pathway present.

- RsmA, 16S rRNA A1518 and A1519 N6-dimethyltransferase RsmA/KsgA/DIM1 (COG0030; EC 2.1.1.182): A6F65_RS10355 (WP_067788449.1, 277 aa)
- RsmB, 16S rRNA C967 or C1407 C5-methylase, RsmB/RsmF family (COG0144; EC 2.1.1.176): A6F65_RS03965 (WP_067786177.1, 415 aa), A6F65_RS07480 (WP_067787374.1, 393 aa)
- RsmD, 16S rRNA G966 N2-methylase RsmD (COG0742; EC 2.1.1.171): A6F65_RS06970 (WP_067787168.1, 181 aa)
- RsmE, 16S rRNA U1498 N3-methylase RsmE (COG1385; EC 2.1.1.193): A6F65_RS10140 (WP_067788378.1, 249 aa)
- RsmG, 16S rRNA G527 N7-methylase RsmG (COG0357; EC 2.1.1.170): A6F65_RS02075 (WP_067785403.1, 208 aa)
- RmsH, 16S rRNA C1402 N4-methylase RsmH (COG0275; EC 2.1.1.199): A6F65_RS11150 (WP_067788755.1, 315 aa)
- RsmI, 16S rRNA C1402 (ribose-2'-O) methylase RsmI (COG0313; EC 2.1.1.198): A6F65_RS08410 (WP_067787738.1, 282 aa)
- RimM, 16S rRNA maturation factor RimM (COG0806): A6F65_RS07140 (WP_067787228.1, 164 aa)
- RsuA, 16S rRNA U516 or 23S rRNA U2605 pseudouridylate synthase RsuA (COG1187; EC 5.4.99.19): A6F65_RS01145 (WP_067784896.1, 183 aa), A6F65_RS06980 (WP_083989305.1, 282 aa)
- YbeY, 16S rRNA maturation RNase YbeY (COG0319): A6F65_RS06145 (WP_067786878.1, 162 aa)
- RlmE, 16S rRNA U1369 methylase RlmE/FtsJ (COG0293): A6F65_RS12360 (WP_067789423.1, 221 aa)
Not found in this genome: RsmC (COG2813), IMP4 (COG2136), Nop10 (COG2260), Tsr3 (COG2042), GAR1 (COG3277)

Pathway or system: 16S rRNA modification.
